Riboflavin/FAD biosynthesis in Methylophilus TWE2

Genome GCF_001183865.1 (Betaproteobacteria); 8 of 12 orthologous groups present.

- ribA, GTP cyclohydrolase II (COG0807; EC 3.5.4.25): ACJ67_RS05075 (WP_049638143.1, 368 aa), ACJ67_RS09400 (WP_049638850.1, 199 aa), ACJ67_RS13820 (WP_049639562.1, 221 aa)
- RibD1, Diaminohydroxyphosphoribosylaminopyrimidine deaminase (COG0117; EC 3.5.4.26): ACJ67_RS10620 (WP_049639051.1, 363 aa)
- RibD2, 5-amino-6-(5-phosphoribosylamino)uracil reductase (COG1985; EC 1.1.1.193): ACJ67_RS10620 (WP_049639051.1, 363 aa)
- RibB, 3,4-dihydroxy-2-butanone 4-phosphate synthase (COG0108; EC 4.1.99.12): ACJ67_RS05075 (WP_049638143.1, 368 aa), ACJ67_RS13795 (WP_231587195.1, 235 aa)
- RibE, 6,7-dimethyl-8-ribityllumazine synthase (COG0054; EC 2.5.1.78): ACJ67_RS11950 (WP_018987631.1, 149 aa)
- RibC, Riboflavin synthase (COG0307; EC 2.5.1.9): ACJ67_RS05080 (WP_049638144.1, 197 aa)
- RibF1, FAD synthase (COG0196; EC 2.7.7.2): ACJ67_RS03520 (WP_049639743.1, 297 aa)
- RibL, FAD synthase (COG0615; EC 2.7.7.2): ACJ67_RS08960 (WP_018985013.1, 432 aa), ACJ67_RS08975 (WP_049638779.1, 137 aa)
Not found in this genome: gch3 (COG2429), ArfB (COG1402), RibCA (COG1731), RifK (COG1339)
